Organism: Afipia felis. Proteins placed by automatic annotation (unreviewed entries).

Sub-pathway: L-homocysteine from O-succinyl-L-homoserine
Step 1 of 1. Genes: metZ (BN961_02998, A0A090N859)
  O-succinyl-L-homoserine + hydrogen sulfide = L-homocysteine + succinate [RHEA:27826]

Sub-pathway: L-homoserine from L-aspartate
Step 1 of 3: aspartate kinase (EC 2.7.2.4). Genes: lysC (BN961_03795, A0A090MSU6)
  L-aspartate + ATP = 4-phospho-L-aspartate + ADP [RHEA:23776]
Step 2 of 3: aspartate-semialdehyde dehydrogenase (EC 1.2.1.11). Genes: asd2 (BN961_03652, A0A090MS66)
  L-aspartate 4-semialdehyde + phosphate + NADP(+) = 4-phospho-L-aspartate + NADPH + H(+) [RHEA:24284]

Sub-pathway: L-methionine from L-homocysteine (MetE route)
Step 1 of 1: 5-methyltetrahydropteroyltriglutamate--homocysteine S-methyltransferase (EC 2.1.1.14). Genes: metE_1 (BN961_02043, A0A090MQV6)
  5-methyltetrahydropteroyltri-L-glutamate + L-homocysteine = tetrahydropteroyltri-L-glutamate + L-methionine [RHEA:21196]

Sub-pathway: L-methionine from L-homocysteine (MetH route)
Step 1 of 1: methionine synthase (EC 2.1.1.13). Genes: metH (BN961_00139, A0A090MM59)
  (6S)-5-methyl-5,6,7,8-tetrahydrofolate + L-homocysteine = (6S)-5,6,7,8-tetrahydrofolate + L-methionine [RHEA:11172]

Sub-pathway: O-acetyl-L-homoserine from L-homoserine
Step 1 of 1: homoserine O-acetyltransferase (EC 2.3.1.31). Genes: metX_1 (BN961_00253, A0A090MH37)
  L-homoserine + acetyl-CoA = O-acetyl-L-homoserine + CoA [RHEA:13701]

Not placed at a step:
Other members. Genes: hom (BN961_01572, A0A090N784)

Pathway: L-methionine biosynthesis via de novo pathway (amino-acid biosynthesis) in Afipia felis.
